A KEGG organism pathway
Organism: Rhizobium hidalgonense (Prokaryotes > Bacteria > Alphaproteobacteria > Rhizobium)
The steps and any description are KEGG's general ones. This genome's genes are matched to them by orthology.

[Reactions]
di-trans,poly-cis-Undecaprenyl diphosphate => di-trans,poly-cis-Undecaprenyl phosphate. di-trans,poly-cis-Undecaprenyl diphosphate + H2O <=> di-trans,poly-cis-Undecaprenyl phosphate + Orthophosphate (R05627, EC 3.6.1.27). Catalysed by undecaprenyl-diphosphatase: FFM81_019530; undecaprenyl-diphosphatase: FFM81_030980.
N-Acetyl-alpha-D-glucosaminyl-diphospho-ditrans,octacis-undecaprenol + UDP-N-acetyl-D-mannosamine => N-Acetyl-beta-D-mannosaminyl-(1->4)-N-acetyl-alpha-D-glucosaminyl-diphospho-ditrans,octacis-undecaprenol. UDP-N-acetyl-D-mannosamine + N-Acetyl-alpha-D-glucosaminyl-diphospho-ditrans,octacis-undecaprenol <=> N-Acetyl-beta-D-mannosaminyl-(1->4)-N-acetyl-alpha-D-glucosaminyl-diphospho-ditrans,octacis-undecaprenol + UDP (R06129, EC 2.4.1.187). Catalysed by N-acetylglucosaminyldiphosphoundecaprenol N-acetyl-beta-D-mannosaminyltransferase: FFM81_028215.
UDP-N-acetyl-alpha-D-glucosamine => UDP-2-acetamido-4-dehydro-2,6-dideoxyglucose. UDP-N-acetyl-alpha-D-glucosamine <=> UDP-2-acetamido-4-dehydro-2,6-dideoxyglucose + H2O (R10266, EC 4.2.1.135). Catalysed by UDP-N-acetylglucosamine 4,6-dehydratase: FFM81_028610.

Name of this pathway: Teichoic acid biosynthesis - Rhizobium hidalgonense
KEGG pathway rhid00552
Class: Metabolism > Glycan biosynthesis and metabolism
